# DNA damage response > nonhomologous end-joining (NHEJ) repair > LIG4-XRCC4 ligase complex > component XRCC4

Organism: Miscanthus sinensis
Source: MapMan bin assignment (PLAZA 5.0)

Genes assigned to this bin (2):
- Misin01G079800
- Misin02G074500

Identifier: 14.4.3.2
Parent bin: DNA damage response > nonhomologous end-joining (NHEJ) repair > LIG4-XRCC4 ligase complex
